Shigellosis - Pteronotus mesoamericanus (Parnell's mustached bat)
KEGG pathway ppam05131
Organism: Pteronotus mesoamericanus (Parnell's mustached bat) (Eukaryotes > Animals > Mammals > Chiroptera)
Derived from the reference map by orthology, which does not show that the pathway is active here.
Class: Human Diseases > Infectious disease: bacterial

## Interactions and regulation (reference wiring, genes placed by orthology)
  The complex of VCL + TLN2/TLN1 activates ACTB/ACTG1.
  The complex of ITGA5 + ITGB1 activates SRC and PTK2.
  The complex of ITGA5 + ITGB1 binds ACTN1/ACTN4, ILK and TLN2/TLN1.
  TLN2/TLN1 binds VCL.
  ILK activates ACTB/ACTG1.
  ACTN1/ACTN4 activates ACTB/ACTG1.
  PTK2 binds TLN2/TLN1.
  PTK2 activates CTTN/HCLS1, the complex of BCAR1 + CRK/CRKL and PXN by phosphorylation.
  PTK2 indirectly activates RHOA/129074464 [RHOA]/129085967 [RHOA].
  RHOA/129074464 [RHOA]/129085967 [RHOA] activates DIAPH1 and ROCK1/ROCK2.
  DIAPH1 indirectly activates ACTB/ACTG1.
  ROCK1/ROCK2 activates MYL2 group (MYL2, MYL7, MYL9, MYL10, MYL11, 129083566 [MYL9], 129068771 [MYL12], 129074248 [MYL12], 129076246 [MYL12], 129078611 [MYL12], 129078613 [MYL12]) by phosphorylation.
  MYL2 group indirectly activates ACTB/ACTG1.
  PXN activates the complex of BCAR1 + CRK/CRKL.
  PXN indirectly activates CDC42.
  The complex of BCAR1 + CRK/CRKL activates ELMO1/ELMO2.
  CTTN/HCLS1 activates CRK/CRKL and ACTR2 group (ACTR2, ACTR3B, ACTR3, ARPC5L, ARPC5, ARPC4, ARPC3, ARPC1B, ARPC1A, ARPC2, 129087297 [ARPC3], 129087909 [ARPC2]).
  ACTR2 group activates ACTB/ACTG1.
  SRC binds TLN2/TLN1.
  SRC activates CTTN/HCLS1, the complex of BCAR1 + CRK/CRKL and PXN by phosphorylation.
  SRC indirectly activates RHOA/129074464 [RHOA]/129085967 [RHOA].
  The complex of DOCK1 + ELMO1/ELMO2 activates RAC1/129078413 [RAC1].
  RAC1/129078413 [RAC1] activates WASF1/WASF2.
  WASF1/WASF2 activates ACTR2 group.
  CDC42 binds WASL.
  WASL activates ACTR2 group.
  WASL binds VCL.
  VCL binds PFN4 group (PFN4, PFN3, PFN1, PFN2, 129071089 [PFN]).
  1-Phosphatidyl-1D-myo-inositol 5-phosphate activates EGFR.
  EGFR activates PIK3CD group (PIK3CD, PIK3CA, PIK3CB, PIK3R3, PIK3R1, PIK3R2).
  PIK3CD group activates Phosphatidylinositol-3,4,5-trisphosphate.
  Phosphatidylinositol-3,4,5-trisphosphate activates CYTH3 group (CYTH3, CYTH4, CYTH2, CYTH1) and AKT1/AKT3/AKT2.
  CYTH3 group activates ARF6.
  ARF6 activates ARF1/129070088 [ARF1_2].
  ARF1/129070088 [ARF1_2] activates WASF1/WASF2.
  AKT1/AKT3/AKT2 activates MDM2 by phosphorylation.
  AKT1/AKT3/AKT2 indirectly activates RPS6KB2/RPS6KB1 by phosphorylation.
  AKT1/AKT3/AKT2 inhibits FOXO1 group (FOXO1, FOXO3, FOXO4, FOXO6) and GSK3A/GSK3B by phosphorylation.
  MDM2 inhibits TP53.
  TP53 induces expression of BCL2L1 and BCL2.
  ATM activates TP53.
  PLCB2 group (PLCB2, PLCB3, PLCB4, PLCB1, PLCD4, PLCD3, PLCD1, PLCE1, PLCG1, PLCG2, PLCZ1) activates D-myo-Inositol 1,4,5-trisphosphate.
  D-myo-Inositol 1,4,5-trisphosphate activates ITPR1/ITPR2/ITPR3.
  ITPR1/ITPR2/ITPR3 activates Calcium cation.
  Calcium cation activates CAST.
  CAST inhibits the complex of CAPNS1 + CAPN1/CAPN2.
  CAPN1/CAPN2 inhibits TP53 by phosphorylation.
  BNIP3 activates PPID group (PPID, 129067685 [PPID], 129073618 [PPID], 129081117 [PPID]).
  The complex of HK3 group (HK3, HKDC1, HK1, HK2) + VDAC1 indirectly inhibits BAX.
  BAX indirectly activates 129062822 [CYC] group (129062822 [CYC], 129082218 [CYC], 129083450 [CYC], 129084433 [CYC]).
  IL1B activates IL1R1.
  IL1R1 indirectly activates TRAF6.
  TRAF6 activates the complex of TAB1/TAB2/TAB3 + MAP3K7.
  The complex of TAB1/TAB2/TAB3 + MAP3K7 activates CHUK/IKBKB by phosphorylation.
  Lipopolysaccharide activates CD14.
  CD14 activates TLR4.
  TLR4 indirectly activates TRAF6.
  129086065 [CASP4]/129086111 [CASP4] indirectly activates IL1B and IL18.
  TNF activates TNFRSF1A.
  TNFRSF1A activates the complex of TRAF2/TRAF5 + RIPK1 + TRADD.
  The complex of TRAF2/TRAF5 + RIPK1 + TRADD activates the complex of TAB1/TAB2/TAB3 + MAP3K7.
  TLR5 indirectly activates TRAF6.
  The complex of UBE2N group (UBE2N, 129072019 [UBE2N], 129078403 [UBE2N], 129088474 [UBE2N]) + UBE2V1/UBE2V2/129073285 [UBE2V] activates TRAF2/TRAF5 by ubiquitination.
  TNIP1 inhibits IKBKG.
  The complex of CHUK/IKBKB + IKBKG phosphorylates NFKBIA/NFKBIB.
  NFKBIA/NFKBIB dissociates from the complex of NFKB1 + RELA.
  The complex of NFKB1 + RELA induces expression of TNF, CXCL8 and TIFA.
  The complex of RBX1 group (RBX1, CUL1, SKP1, 129076591 [SKP1]) + FBXW11/BTRC + UBE2D2 group (UBE2D2, UBE2D4, UBE2D1, UBE2D3, 129065320 [UBE2D], 129065325 [UBE2D], 129065379 [UBE2D], 129065380 [UBE2D], 129065381 [UBE2D], 129065382 [UBE2D], 129065383 [UBE2D], 129065384 [UBE2D], 129071209 [UBE2D], 129074572 [UBE2D], 129088420 [UBE2D]) activates NFKBIA/NFKBIB by ubiquitination.
  U2AF1 induces expression of CXCL8, CCL5, CSF2 and IL1B.
  Diacylglycerol activates PRKCD/PRKCE/PRKCQ.
  PRKCD/PRKCE/PRKCQ indirectly activates TRAF2.
  TRAF2 activates RIPK1.
  RIPK1 activates the complex of TAB1/TAB2/TAB3 + MAP3K7.
  The complex of RBCK1 + RNF31 + SHARPIN activates RIPK1 by ubiquitination.
  Diacylglycerol indirectly activates the complex of BCL10 + MALT1.
  The complex of BCL10 + MALT1 activates TRAF6.
  D-glycero-beta-D-manno-Heptose 1,7-bisphosphate indirectly activates TIFA.
  TIFA activates TRAF6.
  The complex of UBE2V1/UBE2V2/129073285 [UBE2V] + UBE2N group activates TRAF6.
  The complex of NOD1 + ARHGEF2 activates RIPK2.
  RIPK2 activates CHUK/IKBKB by phosphorylation.
  RIPK2 indirectly activates MAPK9/MAPK8/MAPK10.
  RIPK2 indirectly induces expression of BCL2.
  BCL2 inhibits PPID group.
  MAPK9/MAPK8/MAPK10 activates JUN by phosphorylation.
  CGAS activates STING1 via Cyclic GMP-AMP.
  ARF1/129070088 [ARF1_2] activates STING1.
  STING1 activates TBK1.
  TBK1 activates IRF3.
  IRF3 induces expression of IFNB1.
  MAPK3/MAPK1 activates RPS6KA5 by phosphorylation.
  RPS6KA5 activates 129062067 [H3] group (129062067 [H3], 129063327 [H3], 129063774 [H3], 129063775 [H3], 129063866 [H3], 129063876 [H3], 129064363 [H3], 129072013 [H3], 129073007 [H3], 129083143 [H3], 129086585 [H3]) by phosphorylation.
  129062067 [H3] group induces expression of CXCL8.
  The complex of ATG16L1 + ATG5 + ATG12 activates MAP1LC3A group (MAP1LC3A, MAP1LC3C, MAP1LC3B, 129084168 [MAP1LC]).
  MYD88 indirectly activates TBK1.
  RRAGB group (RRAGB, RRAGA, RRAGD, RRAGC, 129078361 [RRAGA_B]) activates MTOR/RPTOR/AKT1S1.
  1-Phosphatidyl-1D-myo-inositol 3-phosphate binds WIPI2/WIPI1.
  WIPI2/WIPI1 binds TECPR1.
  TECPR1 binds ATG5.
  MAP1LC3A group binds SQSTM1 and CALCOCO2.
  CALCOCO2 binds UBA52 group (UBA52, RPS27A, UBB, UBC, 129064336 [RP-L40e], 129071299 [RP-L40e], 129075535 [RP-L40e], 129076160 [RP-L40e], 129076768 [RP-L40e], 129084707 [RP-L40e], 129088062 [RP-L40e], 129066831 [RP-S27Ae], 129067544 [RP-S27Ae], 129069454 [RP-S27Ae], 129088211 [RP-S27Ae]) and SEPTIN2 group (SEPTIN2, SEPTIN3, SEPTIN12, SEPTIN9, SEPTIN8, SEPTIN6, SEPTIN11, SEPTIN7, 129086821 [SEPT7]).
  SQSTM1 binds UBA52 group and SEPTIN2 group.
  C3 is linked to ATG16L1 (relation type not given).
  ATG16L1 is linked to MAP1LC3A group (relation type not given).
  FNBP1/FNBP1L indirectly inhibits SQSTM1 and CALCOCO2.
  NAIP activates NLRC4.
  NLRC4 activates PYCARD/129078116 [PYCARD].
  GLMN inhibits NLRP3 and NLRC4.
  NLRP3 activates PYCARD/129078116 [PYCARD].

## Genes
  HK3 (129066336): hexokinase-3 [K00844; EC 2.7.1.1]
  HKDC1 (129069782): hexokinase HKDC1 [K00844; EC 2.7.1.1]
  HK1 (129069925): hexokinase-1 isoform X1 [K00844; EC 2.7.1.1]
  HK2 (129086805): hexokinase-2 [K00844; EC 2.7.1.1]
  PIK3C3 (129078690): phosphatidylinositol 3-kinase catalytic subunit type 3 isoform X1 [K00914; EC 2.7.1.137]
  PIK3CD (129075675): phosphatidylinositol 4,5-bisphosphate 3-kinase catalytic subunit delta isoform isoform X1 [K00922; EC 2.7.1.153]
  PIK3CA (129076577): phosphatidylinositol 4,5-bisphosphate 3-kinase catalytic subunit alpha isoform [K00922; EC 2.7.1.153]
  PIK3CB (129088291): phosphatidylinositol 4,5-bisphosphate 3-kinase catalytic subunit beta isoform [K00922; EC 2.7.1.153]
  PLCG1 (129070698): 1-phosphatidylinositol 4,5-bisphosphate phosphodiesterase gamma-1 [K01116; EC 3.1.4.11]
  CAPN1 (129068584): calpain-1 catalytic subunit [K01367; EC 3.4.22.52]
  BAX (129082924): apoptosis regulator BAX [K02159]
  BCL2 (129078764): apoptosis regulator Bcl-2 isoform X1 [K02161]
  NFKB1 (129085322): nuclear factor NF-kappa-B p105 subunit isoform X1 [K02580]
  NFKBIB (129076653): NF-kappa-B inhibitor beta isoform X1 [K02581]
  PIK3R3 (129069407): phosphatidylinositol 3-kinase regulatory subunit gamma isoform X1 [K02649]
  PIK3R1 (129074590): phosphatidylinositol 3-kinase regulatory subunit alpha isoform X1 [K02649]
  PIK3R2 (129074969): phosphatidylinositol 3-kinase regulatory subunit beta [K02649]
  RIPK1 (129085546): receptor-interacting serine/threonine-protein kinase 1 [K02861; EC 2.7.11.1]
  129064336: ubiquitin-60S ribosomal protein L40-like [K02927]
  129071299: ubiquitin-like [K02927]
  UBA52 (129074851): ubiquitin-60S ribosomal protein L40 [K02927]
  129075535: LOW QUALITY PROTEIN: ubiquitin-60S ribosomal protein L40-like [K02927]
  129076160: ubiquitin-60S ribosomal protein L40-like isoform X1 [K02927]
  129076768: LOW QUALITY PROTEIN: ubiquitin-60S ribosomal protein L40-like [K02927]
  129084707: ubiquitin-like [K02927]
  129088062: ubiquitin-60S ribosomal protein L40-like [K02927]
  129066831: ubiquitin-40S ribosomal protein S27a-like [K02977]
  129067544: ubiquitin-40S ribosomal protein S27a-like [K02977]
  129069454: LOW QUALITY PROTEIN: ubiquitin-40S ribosomal protein S27a-like [K02977]
  RPS27A (129072049): ubiquitin-40S ribosomal protein S27a [K02977]
  129088211: ubiquitin-40S ribosomal protein S27a-like [K02977]
  GSK3B (129069640): glycogen synthase kinase-3 beta isoform X1 [K03083; EC 2.7.11.26]
  SKP1 (129066684): S-phase kinase-associated protein 1 [K03094]
  129076591: S-phase kinase-associated protein 1 [K03094]
  TNF (129066972): tumor necrosis factor [K03156]
  TNFRSF1A (129071418): tumor necrosis factor receptor superfamily member 1A [K03158]
  TRADD (129075095): tumor necrosis factor receptor type 1-associated DEATH domain protein [K03171]
  TRAF2 (129079528): TNF receptor-associated factor 2 [K03173; EC 2.3.2.27]
  TRAF6 (129080456): TNF receptor-associated factor 6 [K03175; EC 2.3.2.27]
  CUL1 (129063290): cullin-1 [K03347]
  FBXW11 (129066481): F-box/WD repeat-containing protein 11 isoform X1 [K03362]
  BTRC (129077129): F-box/WD repeat-containing protein 1A isoform X1 [K03362]
  CAPN2 (129072993): calpain-2 catalytic subunit [K03853; EC 3.4.22.53]
  RBX1 (129077850): E3 ubiquitin-protein ligase RBX1 [K03868; EC 2.3.2.32]
  C3 (129061553): complement C3 [K03990]
  CAST (129074693): calpastatin isoform X1 [K04281]
  EGFR (129068919): epidermal growth factor receptor isoform X1 [K04361; EC 2.7.10.1]
  MAPK3 (129078069): mitogen-activated protein kinase 3 [K04371; EC 2.7.11.24]
  MAPK1 (129086248): mitogen-activated protein kinase 1 [K04371; EC 2.7.11.24]
  IL1R1 (129074255): interleukin-1 receptor type 1 isoform X1 [K04386]
  CD14 (129066417): monocyte differentiation antigen CD14 [K04391]
  RAC1 (129068140): ras-related C3 botulinum toxin substrate 1 isoform X1 [K04392]
  129078413: ras-related C3 botulinum toxin substrate 1-like [K04392]
  CDC42 (129069153): cell division control protein 42 homolog isoform X1 [K04393]
  129086065: caspase-1-like isoform X1 [K04394; EC 3.4.22.57, 3.4.22.64]
  129086111: uncharacterized protein LOC129086111 [K04394; EC 3.4.22.57, 3.4.22.64]
  TAB1 (129077831): TGF-beta-activated kinase 1 and MAP3K7-binding protein 1 isoform X1 [K04403]
  TAB2 (129067833): TGF-beta-activated kinase 1 and MAP3K7-binding protein 2 [K04404]
  MAP3K7 (129067639): mitogen-activated protein kinase kinase kinase 7 isoform X1 [K04427; EC 2.7.11.25]
  CRK (129070345): adapter molecule crk isoform X1 [K04438]
  CRKL (129086337): crk-like protein [K04438]
  MAPK9 (129065007): mitogen-activated protein kinase 9 isoform X1 [K04440; EC 2.7.11.24]
  MAPK8 (129069687): mitogen-activated protein kinase 8 isoform X1 [K04440; EC 2.7.11.24]
  MAPK10 (129085376): mitogen-activated protein kinase 10 isoform X1 [K04440; EC 2.7.11.24]
  MAPK14 (129067412): mitogen-activated protein kinase 14 isoform X1 [K04441; EC 2.7.11.24]
  MAPK13 (129067413): mitogen-activated protein kinase 13 [K04441; EC 2.7.11.24]
  MAPK12 (129068299): mitogen-activated protein kinase 12 [K04441; EC 2.7.11.24]
  MAPK11 (129068300): mitogen-activated protein kinase 11 [K04441; EC 2.7.11.24]
  RPS6KA5 (129065833): ribosomal protein S6 kinase alpha-5 isoform X1 [K04445; EC 2.7.11.1]
  JUN (129070771): transcription factor Jun [K04448]
  TP53 (129072290): cellular tumor antigen p53 [K04451]
  AKT1 (129066231): RAC-alpha serine/threonine-protein kinase [K04456; EC 2.7.11.1]
  AKT3 (129073033): RAC-gamma serine/threonine-protein kinase [K04456; EC 2.7.11.1]
  AKT2 (129076641): RAC-beta serine/threonine-protein kinase [K04456; EC 2.7.11.1]
  CHUK (129077110): inhibitor of nuclear factor kappa-B kinase subunit alpha isoform X1 [K04467; EC 2.7.11.10]
  129074464: transforming protein RhoA-like isoform X1 [K04513]
  129085967: LOW QUALITY PROTEIN: transforming protein RhoA-like [K04513]
  RHOA (129087688): transforming protein RhoA [K04513]
  ROCK1 (129078629): rho-associated protein kinase 1 isoform X1 [K04514; EC 2.7.11.39]
  IL1B (129072126): interleukin-1 beta [K04519]
  BCL2L1 (129070790): bcl-2-like protein 1 isoform X1 [K04570]
  RPS6KB2 (129068535): ribosomal protein S6 kinase beta-2 isoform X1 [K04688; EC 2.7.11.1]
  RPS6KB1 (129071563): ribosomal protein S6 kinase beta-1 isoform X1 [K04688; EC 2.7.11.1]
  ATM (129086012): serine-protein kinase ATM [K04728; EC 2.7.11.1]
  MYD88 (129088050): myeloid differentiation primary response protein MyD88 [K04729]
  NFKBIA (129082066): NF-kappa-B inhibitor alpha [K04734]
  RELA (129068571): transcription factor p65 [K04735]
  ITPR1 (129087685): inositol 1,4,5-trisphosphate receptor type 1 isoform X1 [K04958]
  ITPR2 (129084965): inositol 1,4,5-trisphosphate receptor type 2 [K04959]
  ITPR3 (129067386): inositol 1,4,5-trisphosphate receptor type 3 [K04960]
  TBK1 (129075846): serine/threonine-protein kinase TBK1 [K05410; EC 2.7.11.10]
  IRF3 (129082940): interferon regulatory factor 3 [K05411]
  IFNB1 (129078454): interferon beta [K05415]
  CSF2 (129066446): granulocyte-macrophage colony-stimulating factor [K05427]
  IL18 (129085975): interleukin-18 isoform X1 [K05482]
  ACTB (129069129): actin, cytoplasmic 1 [K05692]
  ACTG1 (129086550): actin, cytoplasmic 2 [K05692]
  ACTN1 (129065941): alpha-actinin-1 isoform X1 [K05699]
  ACTN4 (129083237): alpha-actinin-4 isoform X1 [K05699]
  VCL (129069862): vinculin isoform X1 [K05700]
  SRC (129070719): proto-oncogene tyrosine-protein kinase Src isoform X1 [K05704; EC 2.7.10.2]
  ITGB1 (129077762): integrin beta-1 isoform X1 [K05719]
  PTK2 (129084348): focal adhesion kinase 1 isoform X1 [K05725; EC 2.7.10.2]
  BCAR1 (129075188): breast cancer anti-estrogen resistance protein 1 isoform X1 [K05726]
  DIAPH1 (129066596): protein diaphanous homolog 1 [K05740]
  WASF2 (129069219): actin-binding protein WASF2 [K05748]
  WASF1 (129067169): actin-binding protein WASF1 isoform X1 [K05753]
  ARPC5L (129079273): actin-related protein 2/3 complex subunit 5-like protein [K05754]
  ARPC5 (129081983): actin-related protein 2/3 complex subunit 5 [K05754]
  ARPC4 (129088444): actin-related protein 2/3 complex subunit 4 [K05755]
  ARPC3 (129087293): actin-related protein 2/3 complex subunit 3 [K05756]
  129087297: actin related protein 2/3 complex, subunit 3 [K05756]
  ARPC1B (129083853): actin-related protein 2/3 complex subunit 1B [K05757]
  ARPC1A (129083854): actin-related protein 2/3 complex subunit 1A [K05757]
  ARPC2 (129080356): actin-related protein 2/3 complex subunit 2 [K05758]
  129087909: actin related protein 2/3 complex, subunit 2 [K05758]
  PFN4 (129064774): profilin-4 [K05759]
  PFN3 (129066339): profilin-3 [K05759]
  129071089: profilin-1-like [K05759]
  PFN1 (129072208): profilin-1 [K05759]
  PFN2 (129079922): profilin-2 isoform X1 [K05759]
  PXN (129087393): paxillin isoform X1 [K05760]
  PLCD4 (129080346): 1-phosphatidylinositol 4,5-bisphosphate phosphodiesterase delta-4 isoform X1 [K05857; EC 3.1.4.11]
  PLCD3 (129086629): 1-phosphatidylinositol 4,5-bisphosphate phosphodiesterase delta-3 [K05857; EC 3.1.4.11]
  PLCD1 (129088427): 1-phosphatidylinositol 4,5-bisphosphate phosphodiesterase delta-1 [K05857; EC 3.1.4.11]
  PLCB2 (129064066): 1-phosphatidylinositol 4,5-bisphosphate phosphodiesterase beta-2 [K05858; EC 3.1.4.11]
  PLCB3 (129068613): 1-phosphatidylinositol 4,5-bisphosphate phosphodiesterase beta-3 [K05858; EC 3.1.4.11]
  PLCB4 (129070855): 1-phosphatidylinositol 4,5-bisphosphate phosphodiesterase beta-4 isoform X1 [K05858; EC 3.1.4.11]
  PLCB1 (129070857): 1-phosphatidylinositol 4,5-bisphosphate phosphodiesterase beta-1 isoform X1 [K05858; EC 3.1.4.11]
  PLCG2 (129075160): 1-phosphatidylinositol 4,5-bisphosphate phosphodiesterase gamma-2 [K05859; EC 3.1.4.11]
  PLCE1 (129070029): 1-phosphatidylinositol 4,5-bisphosphate phosphodiesterase epsilon-1 [K05860; EC 3.1.4.11]
  PLCZ1 (129084594): 1-phosphatidylinositol 4,5-bisphosphate phosphodiesterase zeta-1 [K05861; EC 3.1.4.11]
  VDAC1 (129066687): voltage-dependent anion-selective channel protein 1 [K05862]
  129067685: peptidyl-prolyl isomerase D [K05864; EC 5.2.1.8]
  PPID (129072581): peptidyl-prolyl cis-trans isomerase D [K05864; EC 5.2.1.8]
  129073618: peptidyl-prolyl isomerase D [K05864; EC 5.2.1.8]
  129081117: peptidyl-prolyl isomerase D [K05864; EC 5.2.1.8]
  PRKCD (129087905): protein kinase C delta type isoform X1 [K06068; EC 2.7.11.13]
  CTTN (129068519): src substrate cortactin [K06106]
  HCLS1 (129071845): hematopoietic lineage cell-specific protein [K06106]
  CD44 (129080465): CD44 antigen isoform X1 [K06256]
  TLN2 (129064198): talin-2 [K06271]
  TLN1 (129079428): talin-1 isoform X1 [K06271]
  ILK (129076407): integrin-linked protein kinase [K06272; EC 2.7.11.1]
  ITGA5 (129084791): integrin alpha-5 [K06484]
  MDM2 (129075868): E3 ubiquitin-protein ligase Mdm2 isoform X1 [K06643; EC 2.3.2.27]
  129065320: ubiquitin-conjugating enzyme E2 D [K06689; EC 2.3.2.23]
  129065325: ubiquitin-conjugating enzyme E2 D [K06689; EC 2.3.2.23]
  129065379: ubiquitin-conjugating enzyme E2 D [K06689; EC 2.3.2.23]
  129065380: ubiquitin-conjugating enzyme E2 D [K06689; EC 2.3.2.23]
  129065381: ubiquitin-conjugating enzyme E2 D [K06689; EC 2.3.2.23]
  129065382: ubiquitin-conjugating enzyme E2 D [K06689; EC 2.3.2.23]
  129065383: ubiquitin-conjugating enzyme E2 D [K06689; EC 2.3.2.23]
  129065384: ubiquitin-conjugating enzyme E2 D [K06689; EC 2.3.2.23]
  UBE2D2 (129066636): ubiquitin-conjugating enzyme E2 D2 [K06689; EC 2.3.2.23]
  UBE2D4 (129068939): ubiquitin-conjugating enzyme E2 D4 [K06689; EC 2.3.2.23]
  UBE2D1 (129069974): ubiquitin-conjugating enzyme E2 D1 [K06689; EC 2.3.2.23]
  129071209: ubiquitin-conjugating enzyme E2 D [K06689; EC 2.3.2.23]
  129074572: ubiquitin-conjugating enzyme E2 D [K06689; EC 2.3.2.23]
  UBE2D3 (129085319): ubiquitin-conjugating enzyme E2 D3 isoform X1 [K06689; EC 2.3.2.23]
  129088420: ubiquitin-conjugating enzyme E2 D [K06689; EC 2.3.2.23]
  FOXO1 (129080954): forkhead box protein O1 [K07201]
  MTOR (129075656): serine/threonine-protein kinase mTOR [K07203; EC 2.7.11.1]
  RPTOR (129086631): regulatory-associated protein of mTOR [K07204]
  IKBKB (129064790): inhibitor of nuclear factor kappa-B kinase subunit beta isoform X1 [K07209; EC 2.7.11.10]
  IKBKG (129074378): NF-kappa-B essential modulator [K07210]
  BCL10 (129065649): B-cell lymphoma/leukemia 10 isoform X1 [K07368]
  MALT1 (129078748): mucosa-associated lymphoid tissue lymphoma translocation protein 1 [K07369; EC 3.4.22.-]
  129070088: ADP-ribosylation factor 1-like [K07937]
  ARF1 (129079071): ADP-ribosylation factor 1 [K07937]
  ARF6 (129064138): ADP-ribosylation factor 6 [K07941]
  PIK3R4 (129088426): phosphoinositide 3-kinase regulatory subunit 4 isoform X1 [K08333; EC 2.7.11.1]
  BECN2 (129072892): beclin-2 [K08334]
  BECN1 (129087026): beclin-1 [K08334]
  ATG12 (129083891): ubiquitin-like protein ATG12 [K08336]
  ATG5 (129067670): autophagy protein 5 [K08339]
  CAPNS1 (129083210): calpain small subunit 1 [K08583]
  NOD1 (129068884): nucleotide-binding oligomerization domain-containing protein 1 [K08727]
  129062822: cytochrome c [K08738]
  129082218: cytochrome c [K08738]
  129083450: cytochrome c [K08738]
  129084433: cytochrome c [K08738]
  UBB (129068786): polyubiquitin-B [K08770]
  UBC (129087151): LOW QUALITY PROTEIN: polyubiquitin-C [K08770]
  GSK3A (129075418): glycogen synthase kinase-3 alpha [K08822; EC 2.7.11.26]
  RIPK2 (129088416): receptor-interacting serine/threonine-protein kinase 2 isoform X1 [K08846; EC 2.7.11.1]
  FOXO3 (129067686): forkhead box protein O3 [K09408]
  TRAF5 (129062216): TNF receptor-associated factor 5 [K09849]
  CXCL8 (129083830): interleukin-8 [K10030]
  TLR4 (129079317): toll-like receptor 4 [K10160]
  TLR5 (129072880): toll-like receptor 5 [K10168]
  MYL2 (129087184): myosin regulatory light chain 2, ventricular/cardiac muscle isoform [K10351]
  MAP1LC3A (129070757): microtubule-associated proteins 1A/1B light chain 3A [K10435]
  MAP1LC3C (129073096): microtubule-associated proteins 1A/1B light chain 3C [K10435]
  MAP1LC3B (129083136): microtubule-associated proteins 1A/1B light chain 3B [K10435]
  129084168: microtubule-associated protein 1 light chain [K10435]
  129072019: ubiquitin-conjugating enzyme E2 N-like [K10580; EC 2.3.2.23]
  UBE2N (129075949): ubiquitin-conjugating enzyme E2 N [K10580; EC 2.3.2.23]
  129078403: ubiquitin-conjugating enzyme E2 N-like [K10580; EC 2.3.2.23]
  129088474: ubiquitin-conjugating enzyme E2 N-like [K10580; EC 2.3.2.23]
  RBCK1 (129070792): RanBP-type and C3HC4-type zinc finger-containing protein 1 [K10630; EC 2.3.2.31]
  UBE2V1 (129070621): ubiquitin-conjugating enzyme E2 variant 1 isoform X1 [K10704]
  129073285: ubiquitin-conjugating enzyme E2 variant 1-like [K10704]
  UBE2V2 (129088313): ubiquitin-conjugating enzyme E2 variant 2 isoform X1 [K10704]
  129062067: histone H3, embryonic-like [K11253]
  129063327: histone H3.3A-like [K11253]
  129063774: histone H3.1 [K11253]
  129063775: histone H3.1 [K11253]
  129063866: uncharacterized protein LOC129063866 [K11253]
  129063876: histone H3 [K11253]
  129064363: histone H3.3A-like [K11253]
  129072013: histone H3.3A-like [K11253]
  129073007: histone H3.3A [K11253]
  129083143: histone H3.3A-like [K11253]
  129086585: histone H3.3A [K11253]
  RNF31 (129074155): E3 ubiquitin-protein ligase RNF31 [K11974; EC 2.3.2.31]
  FOXO4 (129071131): forkhead box protein O4 [K12358]
  ELMO1 (129068909): engulfment and cell motility protein 1 isoform X1 [K12366]
  CCL5 (129086459): C-C motif chemokine 5 [K12499]
  STING1 (129066421): stimulator of interferon genes protein [K12654]
  MYL7 (129068868): myosin regulatory light chain 2, atrial isoform [K12754]
  MYL9 (129070464): myosin regulatory light polypeptide 9 [K12755]
  129083566: myosin regulatory light polypeptide 9-like isoform X1 [K12755]
  MYL10 (129083333): myosin regulatory light chain 10 [K12756]
  129068771: myosin regulatory light polypeptide 9-like [K12757]
  129074248: myosin regulatory light polypeptide 9-like [K12757]
  129076246: myosin regulatory light chain 12B [K12757]
  129078611: myosin regulatory light chain 12B [K12757]
  129078613: myosin regulatory light polypeptide 9 isoform X1 [K12757]
  MYL11 (129078047): myosin regulatory light chain 11 [K12758]
  ARHGEF2 (129062452): rho guanine nucleotide exchange factor 2 isoform X1 [K12791]
  TAB3 (129065281): TGF-beta-activated kinase 1 and MAP3K7-binding protein 3 [K12793]
  PYCARD (129078013): apoptosis-associated speck-like protein containing a CARD [K12799]
  129078116: apoptosis-associated speck-like protein containing a CARD isoform X1 [K12799]
  NLRP3 (129079090): NACHT, LRR and PYD domains-containing protein 3 [K12800]
  NLRC4 (129064472): NLR family CARD domain-containing protein 4 [K12805]
  NAIP (129074430): baculoviral IAP repeat-containing protein 1 [K12807]
  U2AF1 (129074852): splicing factor U2AF 35 kDa subunit [K12836]
  DOCK1 (129077259): dedicator of cytokinesis protein 1 [K13708]
  SQSTM1 (129065002): sequestosome-1 isoform X1 [K14381]
  BNIP3 (129079764): BCL2/adenovirus E1B 19 kDa protein-interacting protein 3 [K15464]
  AKT1S1 (129082947): proline-rich AKT1 substrate 1 isoform X1 [K16184]
  RRAGB (129064607): ras-related GTP-binding protein B isoform X1 [K16185]
  RRAGA (129078342): ras-related GTP-binding protein A [K16185]
  129078361: Ras-related GTP-binding protein A/B [K16185]
  RRAGD (129067632): ras-related GTP-binding protein D [K16186]
  RRAGC (129069326): ras-related GTP-binding protein C isoform X1 [K16186]
  SEPTIN3 (129077871): neuronal-specific septin-3 isoform X1 [K16938]
  SEPTIN12 (129083293): septin-12 [K16938]
  SEPTIN9 (129086561): septin-9 isoform X1 [K16938]
  SEPTIN8 (129066694): septin-8 isoform X1 [K16939]
  SEPTIN6 (129076114): septin-6 isoform X1 [K16939]
  SEPTIN11 (129085433): septin-11 isoform X1 [K16939]
  SEPTIN2 (129068271): septin-2 [K16942]
  SEPTIN7 (129068875): septin-7 [K16944]
  129086821: LOW QUALITY PROTEIN: septin-7-like [K16944]
  ACTR2 (129081338): actin-related protein 2 isoform X1 [K17260]
  ROCK2 (129067577): rho-associated protein kinase 2 isoform X1 [K17388; EC 2.7.11.39]
  CGAS (129067109): cyclic GMP-AMP synthase [K17834; EC 2.7.7.86]
  FOXO6 (129069079): forkhead box protein O6 [K17847]
  ATG14 (129066012): beclin 1-associated autophagy-related key regulator [K17889]
  ATG16L1 (129068920): autophagy-related protein 16-1 isoform X1 [K17890]
  WIPI2 (129069262): WD repeat domain phosphoinositide-interacting protein 2 isoform X1 [K17908]
  WIPI1 (129070236): WD repeat domain phosphoinositide-interacting protein 1 [K17908]
  TECPR1 (129066905): tectonin beta-propeller repeat-containing protein 1 [K17988]
  PRKCE (129065757): protein kinase C epsilon type isoform X1 [K18050; EC 2.7.11.13]
  PRKCQ (129087139): protein kinase C theta type isoform X1 [K18052; EC 2.7.11.13]
  CYTH3 (129067757): cytohesin [K18441]
  CYTH4 (129071249): cytohesin [K18441]
  CYTH2 (129082901): cytohesin [K18441]
  CYTH1 (129086666): cytohesin [K18441]
  ACTR3B (129071481): actin-related protein 3B isoform X1 [K18584]
  ACTR3 (129071721): actin-related protein 3 [K18584]
  ELMO2 (129070644): engulfment and cell motility protein 2 isoform X1 [K18985]
  FNBP1 (129079209): formin-binding protein 1 [K20121]
  FNBP1L (129085720): formin-binding protein 1 [K20121]
  SHARPIN (129084405): shank-associated RH domain-interacting protein [K20894]
  CALCOCO2 (129080111): calcium-binding and coiled-coil domain-containing protein 2 [K21348]
  GLMN (129085703): glomulin [K23345]
  WASL (129063293): actin nucleation-promoting factor WASL isoform X1 [K23612]
  TIFA (129062738): TRAF-interacting protein with FHA domain-containing protein A [K23826]
  TNIP1 (129066537): TNFAIP3-interacting protein 1 [K23829]
